Organism: Silvibacterium dinghuense. Proteins placed by automatic annotation (unreviewed entries).

Sub-pathway: glycine from L-serine
Step 1 of 1: glycine hydroxymethyltransferase (EC 2.1.2.1). Genes: glyA (ESZ00_07645, A0A4Q1SJC1)
  (6R)-5,10-methylene-5,6,7,8-tetrahydrofolate + glycine + H2O = (6S)-5,6,7,8-tetrahydrofolate + L-serine [RHEA:15481]

Pathway: glycine biosynthesis (amino-acid biosynthesis) in Silvibacterium dinghuense.
